A KEGG organism pathway
Organism: Ischnura elegans (blue-tailed damselfly) (Eukaryotes > Animals > Insects > other Insecta)
Derived from the reference map by orthology, which does not show that the pathway is active here.

[Interactions and regulation (reference wiring, genes placed by orthology)]
  Rab5 binds Pi3K59F.
  The complex of Dhc64C group (Dhc64C, btv, sw, Dlic) + 124167244 [RAB7A] binds the complex of 124155547 [TUBA] group (124155547 [TUBA], 124155747 [TUBA], 124156382 [TUBA], 124156383 [TUBA], 124156384 [TUBA], 124158886 [TUBA]) + LOC124155624 group (LOC124155624, LOC124155866, LOC124156100, LOC124156103, LOC124156104, LOC124157384).
  124155547 [TUBA] group binds LOC124155624 group.

[Genes]
  LOC124157041 (124157041): syntaxin-12-like [K13813]
  124171710: actin-5C [K05692]
  124163247: actin-5C-like [K05692]
  124163453: actin-5C-like [K05692]
  Syx18 (124166711): syntaxin-18 [K08492]
  Sec22 (124169838): vesicle-trafficking protein SEC22b [K08517]
  Rab5 (124155468): ras-related protein Rab-5B [K07888, K07889]
  Pi3K59F (124167369): phosphatidylinositol 3-kinase catalytic subunit type 3 [K00914; EC 2.7.1.137]
  Hrs (124159171): hepatocyte growth factor-regulated tyrosine kinase substrate isoform X1 [K12182]
  124153895: V-type proton ATPase catalytic subunit A isoform X1 [K02145; EC 7.1.2.2]
  Vha55 (124154137): V-type proton ATPase subunit B [K02147]
  Vha44 (124157637): V-type proton ATPase subunit C [K02148]
  LOC124153645 (124153645): V-type proton ATPase subunit D-like [K02149]
  Vha26 (124171530): V-type proton ATPase subunit E [K02150]
  124154074: V-type proton ATPase subunit F 1 [K02151]
  Vha13 (124155358): V-type proton ATPase subunit G [K02152]
  LOC124156005 (124156005): V-type proton ATPase subunit e-like [K02153]
  LOC124165501 (124165501): V-type proton ATPase 116 kDa subunit a1-like [K02154]
  Vha100-1 (124155741): V-type proton ATPase 116 kDa subunit a1 isoform X1 [K02154]
  VhaAC39-1 (124169715): V-type proton ATPase subunit d [K02146]
  VhaSFD (124163270): V-type proton ATPase subunit H isoform X1 [K02144]
  124162932: V-type proton ATPase 16 kDa proteolipid subunit [K02155]
  LOC124157155 (124157155): V-type proton ATPase 21 kDa proteolipid subunit-like [K03661]
  VhaAC45 (124154112): uncharacterized protein LOC124154112 [K03662]
  124167244: ras-related protein Rab-7a-like [K07897; EC 3.6.5.2]
  Dhc64C (124153890): dynein heavy chain, cytoplasmic isoform X1 [K10413]
  btv (124162973): cytoplasmic dynein 2 heavy chain 1 [K10414]
  sw (124160140): cytoplasmic dynein 1 intermediate chain isoform X1 [K10415]
  Dlic (124165142): cytoplasmic dynein 1 light intermediate chain 2 isoform X1 [K10416]
  124155547: tubulin alpha chain-like isoform X1 [K07374]
  124155747: tubulin alpha chain-like [K07374]
  124156382: tubulin alpha-1 chain-like [K07374]
  124156383: tubulin alpha-1 chain [K07374]
  124156384: tubulin alpha-1 chain-like [K07374]
  124158886: tubulin alpha chain, testis-specific isoform X1 [K07374]
  LOC124155624 (124155624): tubulin beta chain [K07375]
  LOC124155866 (124155866): tubulin beta chain-like [K07375]
  LOC124156100 (124156100): tubulin beta chain-like [K07375]
  LOC124156103 (124156103): tubulin beta-1 chain [K07375]
  LOC124156104 (124156104): tubulin beta-1 chain [K07375]
  LOC124157384 (124157384): tubulin beta chain-like [K07375]
  LOC124167581 (124167581): lysosome-associated membrane glycoprotein 2-like [K06528]
  LOC124168111 (124168111): uncharacterized protein LOC124168111 [K06528]
  fab1 (124156354): 1-phosphatidylinositol 3-phosphate 5-kinase isoform X1 [K00921; EC 2.7.1.150]
  Nos (124159043): nitric oxide synthase-like protein isoform X1 [K13240; EC 1.14.13.39]
  CtsL1 (124165286): procathepsin L [K01365; EC 3.4.22.15]
  Sec61alpha (124172876): protein transport protein Sec61 subunit alpha [K10956]
  Sec61beta (124156102): protein transport protein Sec61 subunit beta [K09481]
  124169358: protein transport protein Sec61 subunit gamma [K07342]
  Calr (124166950): calreticulin [K08057]
  124162798: calnexin-like isoform X1 [K08054]
  124162334: hemolymph lipopolysaccharide-binding protein-like [K03991]
  mys (124159530): integrin beta-PS isoform X1 [K05719]
  LOC124153659 (124153659): integrin beta-PS-like [K05719]
  Tsp (124165232): cartilage oligomeric matrix protein isoform X1 [K04659]
  Rac1 (124173281): ras-related protein Rac1 [K04392]
  124161285: ras-like GTP-binding protein RhoL [K04392]
  Mtl (124163529): ras-related C3 botulinum toxin substrate 1 [K04392]

Name of this pathway: Phagosome - Ischnura elegans (blue-tailed damselfly)
KEGG pathway iel04145
Class: Cellular Processes > Transport and catabolism
